KBase model GCF_000725425.1: Inositol phosphate metabolism
Organism: Palaeococcus pacificus DY20341
3 reactions and 2 genes.
The model file names no subsystems; reactions are grouped by the subsystem or pathway that their identifiers have in BiGG, VMH, KEGG or MetaCyc, so a group may be only a fragment of its pathway.

reaction | equation | compartment | EC | gene rule | PMID
rxn00881_c0: 1D-myo-Inositol 1-phosphate phosphohydrolase | H2O + Inositol 1-phosphate -> Phosphate + L-Inositol | cytosol | 3.1.3.25 | PAP_RS05285 | -
rxn00609_c0: myo-Inositol-1-phosphate synthase | Inositol 1-phosphate <-> D-glucose-6-phosphate | cytosol | - | PAP_RS05785 | -
rxn00882_c0: 1D-myo-Inositol 4-phosphate phosphohydrolase | H2O + Inositol 4-phosphate -> Phosphate + L-Inositol | cytosol | 3.1.3.25 | PAP_RS05285 | -